Coenzyme metabolism > iron-sulfur cluster assembly machinery > mitochondrial ISC system > transfer phase
Micromonas commoda, MapMan bin assignment (PLAZA 5.0)

Identifier: 7.11.2.2
Parent bin: Coenzyme metabolism > iron-sulfur cluster assembly machinery > mitochondrial ISC system
Child terms with annotated genes: Coenzyme metabolism > iron-sulfur cluster assembly machinery > mitochondrial ISC system > transfer phase > scaffold protein (ISC-A) (1); Coenzyme metabolism > iron-sulfur cluster assembly machinery > mitochondrial ISC system > transfer phase > scaffold protein (NFU4/5) (1); Coenzyme metabolism > iron-sulfur cluster assembly machinery > mitochondrial ISC system > transfer phase > assembly factor (INDL) (1); Coenzyme metabolism > iron-sulfur cluster assembly machinery > mitochondrial ISC system > transfer phase > assembly factor (IBA57) (1); Coenzyme metabolism > iron-sulfur cluster assembly machinery > mitochondrial ISC system > transfer phase > chaperone (HSCA) (1); Coenzyme metabolism > iron-sulfur cluster assembly machinery > mitochondrial ISC system > transfer phase > chaperone (HSCB) (1)

Coenzyme metabolism > iron-sulfur cluster assembly machinery > mitochondrial ISC system > transfer phase > scaffold protein (ISC-A) (1):
- MCO14G517

Coenzyme metabolism > iron-sulfur cluster assembly machinery > mitochondrial ISC system > transfer phase > scaffold protein (NFU4/5) (1):
- MCO10G342

Coenzyme metabolism > iron-sulfur cluster assembly machinery > mitochondrial ISC system > transfer phase > assembly factor (INDL) (1):
- MCO11G317

Coenzyme metabolism > iron-sulfur cluster assembly machinery > mitochondrial ISC system > transfer phase > assembly factor (IBA57) (1):
MCO07G558

Coenzyme metabolism > iron-sulfur cluster assembly machinery > mitochondrial ISC system > transfer phase > chaperone (HSCA) (1):
- MCO10G185

Coenzyme metabolism > iron-sulfur cluster assembly machinery > mitochondrial ISC system > transfer phase > chaperone (HSCB) (1):
MCO10G285
